One subsystem of EMBL GEMs Methylocapsa acidiphila B2, a genome-scale metabolic model of Methylocapsa acidiphila B2: 3 reactions and 6 genes.
The model file names no subsystems; reactions are grouped by the subsystem or pathway that their identifiers have in BiGG, VMH, KEGG or MetaCyc, so a group may be only a fragment of its pathway.

- FAD + Glycerol 3-phosphate → Dihydroxyacetone phosphate + FADH2 in the cytosol. Glycerol-3-phosphate dehydrogenase (FAD) (EC 1.1.99.5), encoded by WP_051335451.1.
- Acetoacetate + Succinyl-CoA → Acetoacetyl-CoA + Succinate in the cytosol. 3-oxoacid CoA-transferase (Succinyl-CoA: acetoacetate) (EC 2.8.3.5), encoded by WP_026606497.1 or WP_026607516.1 or (WP_026607516.1 and WP_026607517.1).
- ATP + Phosphate + Pyruvate → AMP + H+ + Phosphoenolpyruvate + Diphosphate in the cytosol. Pyruvate,phosphate dikinase. (EC 2.7.9.1), encoded by WP_026606112.1 or WP_036256772.1.

Subsystem: Central Metabolism